Glycerophospholipid metabolism - Aerococcus loyolae
KEGG pathway aloy00564
Organism: Aerococcus loyolae (Prokaryotes > Bacteria > Bacilli > Aerococcus)
Projected from a reference pathway through KEGG orthologs, so not all of it need apply to this organism.
Class: Metabolism > Lipid metabolism

## Reactions
- Phosphatidate => CDP-diacylglycerol. CTP + Phosphatidate <=> Diphosphate + CDP-diacylglycerol (R01799, EC 2.7.7.41). Catalysed by phosphatidate cytidylyltransferase: CJ190_004265.
- sn-Glycero-3-phosphocholine => sn-Glycerol 3-phosphate + Choline. sn-Glycero-3-phosphocholine + H2O <=> Choline + sn-Glycerol 3-phosphate (R01030, EC 3.1.4.46). Catalysed by glycerophosphoryl diester phosphodiesterase: CJ190_007725.
- sn-Glycerol 3-phosphate <=> Glycerone phosphate. sn-Glycerol 3-phosphate + NAD+ <=> Glycerone phosphate + NADH + H+ (R00842, EC 1.1.1.94). Catalysed by glycerol-3-phosphate dehydrogenase (NAD(P)+): CJ190_008025.
- 1-Acyl-sn-glycerol 3-phosphate => Phosphatidate. Phosphatidate + CoA <=> 1-Acyl-sn-glycerol 3-phosphate + Acyl-CoA (R02241, EC 2.3.1.51). Catalysed by 1-acyl-sn-glycerol-3-phosphate acyltransferase: CJ190_004155.
- sn-Glycerol 3-phosphate <=> Glycerone phosphate. sn-Glycerol 3-phosphate + NADP+ <=> Glycerone phosphate + NADPH + H+ (R00844, EC 1.1.1.94). Catalysed by glycerol-3-phosphate dehydrogenase (NAD(P)+): CJ190_008025.
- sn-Glycerol 3-phosphate <=> Glycerone phosphate. sn-Glycerol 3-phosphate + Oxygen <=> Glycerone phosphate + Hydrogen peroxide (R00846, EC 1.1.3.21). Catalysed by alpha-glycerophosphate oxidase: glpO (CJ190_005130).
- sn-Glycerol 3-phosphate => 1-Acyl-sn-glycerol 3-phosphate. Acyl phosphate + sn-Glycerol 3-phosphate <=> 1-Acyl-sn-glycerol 3-phosphate + Orthophosphate (R12241, EC 2.3.1.275). Catalysed by acyl phosphate:glycerol-3-phosphate acyltransferase: plsY (CJ190_004470).
- sn-Glycero-3-phosphoethanolamine => Ethanolamine + sn-Glycerol 3-phosphate. sn-Glycero-3-phosphoethanolamine + H2O <=> Ethanolamine + sn-Glycerol 3-phosphate (R01470, EC 3.1.4.46). Catalysed by glycerophosphoryl diester phosphodiesterase: CJ190_007725.
- CDP-diacylglycerol => Phosphatidylglycerophosphate. CDP-diacylglycerol + sn-Glycerol 3-phosphate <=> CMP + Phosphatidylglycerophosphate (R01801, EC 2.7.8.5). Catalysed by CDP-diacylglycerol---glycerol-3-phosphate 3-phosphatidyltransferase: pgsA (CJ190_003130).
- Phosphatidylglycerol => Cardiolipin. 2 Phosphatidylglycerol <=> Cardiolipin + Glycerol (R07390, EC 2.7.8.-). Catalysed by cardiolipin synthase A/B: cls (CJ190_002245), cls (CJ190_008650).
